Organism: Oryza sativa Japonica Group
Source: MapMan bin assignment (MapMan store resource 541)

Subgroup 1 (1):
LOC4324551

E1 (1):
LOC4329438

E2 (1):
- LOC4348269 (ubiquitin-fold modifier-conjugating enzyme 1-like)

E3 (1):
LOC9266232

Substrate adaptor (1):
LOC4342181

MapMan bin: Protein homeostasis > ubiquitin-proteasome system > ubiquitin-fold protein conjugation > UFM conjugation
Identifier: 19.2.2.6
Parent bin: Protein homeostasis > ubiquitin-proteasome system > ubiquitin-fold protein conjugation
Child terms with annotated genes: Protein homeostasis > ubiquitin-proteasome system > ubiquitin-fold protein conjugation > UFM conjugation > ubiquitin-fold protein (UFM) (1); Protein homeostasis > ubiquitin-proteasome system > ubiquitin-fold protein conjugation > UFM conjugation > UFM-activating E1 protein (1); Protein homeostasis > ubiquitin-proteasome system > ubiquitin-fold protein conjugation > UFM conjugation > UFM-conjugation E2 protein (1); Protein homeostasis > ubiquitin-proteasome system > ubiquitin-fold protein conjugation > UFM conjugation > UFM-ligase E3 protein (1); Protein homeostasis > ubiquitin-proteasome system > ubiquitin-fold protein conjugation > UFM conjugation > substrate adaptor protein (DDRGK1) (1)
